Organism: Planobispora longispora. Proteins placed by automatic annotation (unreviewed entries).

Member: phosphate acyltransferase (EC 2.3.1.274). Genes: plsX (Plo01_49700, A0A8J3W867)
  a fatty acyl-[ACP] + phosphate = an acyl phosphate + holo-[ACP] [RHEA:42292]
Other members. Genes: pgsA (Plo01_40980, A0A8J3RMI1), Plo01_69050 (A0A8J3WA45)

Pathway: phospholipid metabolism (lipid metabolism) in Planobispora longispora.
